Organism: Mesobacillus persicus. Proteins placed by automatic annotation (unreviewed entries).

Sub-pathway: betaine aldehyde from choline (cytochrome c reductase route)
Step 1 of 1: choline dehydrogenase (EC 1.1.99.1). Genes: SAMN05192533_12713 (A0A1H8KGI6)
  choline + A = betaine aldehyde + AH2 [RHEA:17433]

Pathway: betaine biosynthesis via choline pathway (amine and polyamine biosynthesis) in Mesobacillus persicus.
